L-phenylalanine biosynthesis in Kytococcus aerolatus

Class: Amino-acid biosynthesis. Proteins placed by automatic annotation (unreviewed entries).

Sub-pathway: phenylpyruvate from prephenate
Step 1 of 1: prephenate dehydratase (EC 4.2.1.51). Genes: SAMN05445756_0924 (A0A212TBX5)
  prephenate + H(+) = 3-phenylpyruvate + CO2 + H2O [RHEA:21648]
